Pathway: O-Antigen nucleotide sugar biosynthesis - Shigella sp. PAMC 28760
KEGG pathway shq00541
Organism: Shigella sp. PAMC 28760 (Prokaryotes > Bacteria > Enterobacteria > Shigella)
Derived from the reference map by orthology, which does not show that the pathway is active here.
Class: Metabolism > Glycan biosynthesis and metabolism

dTDP-L-Rha biosynthesis, Glc-1P => dTDP-L-Rha (module M00793, complete in this genome)
Step 1: D-Glucose 1-phosphate => dTDP-glucose. dTTP + D-Glucose 1-phosphate <=> Diphosphate + dTDP-glucose (R02328, EC 2.7.7.24). Catalysed by glucose-1-phosphate thymidylyltransferase: A0259_00400, A0259_14030.
Step 2: dTDP-glucose => dTDP-4-oxo-6-deoxy-D-glucose. dTDP-glucose <=> dTDP-4-oxo-6-deoxy-D-glucose + H2O (R06513, EC 4.2.1.46). Catalysed by dTDP-glucose 4,6-dehydratase: A0259_00395, A0259_14040.
Step 3: dTDP-4-oxo-6-deoxy-D-glucose <=> dTDP-4-dehydro-beta-L-rhamnose (R06514, EC 5.1.3.13). Catalysed by dTDP-4-dehydrorhamnose 3,5-epimerase: A0259_14025.
Step 4: dTDP-4-dehydro-beta-L-rhamnose => dTDP-L-rhamnose. dTDP-L-rhamnose + NADP+ <=> dTDP-4-dehydro-beta-L-rhamnose + NADPH + H+ (R02777, EC 1.1.1.133). Catalysed by dTDP-4-dehydrorhamnose reductase: A0259_14035.

dTDP-D-Fuc4NAc biosynthesis, Glc-1P => dTDP-D-Fuc4NAc (module M01025, complete in this genome)
Step 1: D-Glucose 1-phosphate => dTDP-glucose. Reaction R02328 (A0259_00400, A0259_14030), as in step 1 of module M00793.
Step 2: dTDP-glucose => dTDP-4-oxo-6-deoxy-D-glucose. Reaction R06513 (A0259_00395, A0259_14040), as in step 2 of module M00793.
Step 3: dTDP-4-oxo-6-deoxy-D-glucose => dTDP-4-amino-4,6-dideoxy-D-galactose. dTDP-4-amino-4,6-dideoxy-D-galactose + 2-Oxoglutarate <=> dTDP-4-oxo-6-deoxy-D-glucose + L-Glutamate (R04438, EC 2.6.1.59). Catalysed by dTDP-4-amino-4,6-dideoxygalactose transaminase: A0259_00410.
Step 4: dTDP-4-amino-4,6-dideoxy-D-galactose => dTDP-4-acetamido-4,6-dideoxy-alpha-D-galactose. Acetyl-CoA + dTDP-4-amino-4,6-dideoxy-D-galactose <=> CoA + dTDP-4-acetamido-4,6-dideoxy-alpha-D-galactose (R10142, EC 2.3.1.210). Catalysed by dTDP-4-amino-4,6-dideoxy-D-galactose acyltransferase: A0259_00405.

dTDP-Qui4NAc biosynthesis, Glc-1P => dTDP-Qui4NAc (module M01026, complete in this genome)
Step 1: D-Glucose 1-phosphate => dTDP-glucose. Reaction R02328 (A0259_00400, A0259_14030), as in step 1 of module M00793.
Step 2: dTDP-glucose => dTDP-4-oxo-6-deoxy-D-glucose. Reaction R06513 (A0259_00395, A0259_14040), as in step 2 of module M00793.
Step 3: dTDP-4-oxo-6-deoxy-D-glucose => dTDP-4-amino-4,6-dideoxy-D-glucose. dTDP-4-amino-4,6-dideoxy-D-glucose + 2-Oxoglutarate <=> dTDP-4-oxo-6-deoxy-D-glucose + L-Glutamate (R02773, EC 2.6.1.33). Catalysed by dTDP-4-amino-4,6-dideoxy-D-glucose transaminase: A0259_14015.
Step 4: dTDP-4-amino-4,6-dideoxy-D-glucose => dTDP-4-acetamido-4,6-dideoxy-D-glucose. Acetyl-CoA + dTDP-4-amino-4,6-dideoxy-D-glucose <=> CoA + dTDP-4-acetamido-4,6-dideoxy-D-glucose (R10174, EC 2.3.1.209). Catalysed by dTDP-4-amino-4,6-dideoxy-D-glucose acyltransferase: A0259_14010.

GDP-L-Fuc biosynthesis, GDP-Man => GDP-L-Fuc (module M01016, complete in this genome)
Step 1: GDP-mannose => GDP-4-dehydro-6-deoxy-D-mannose. GDP-mannose <=> GDP-4-dehydro-6-deoxy-D-mannose + H2O (R00888, EC 4.2.1.47). Catalysed by GDPmannose 4,6-dehydratase: A0259_14100.
Step 2: GDP-4-dehydro-6-deoxy-D-mannose => GDP-L-fucose. GDP-L-fucose + NADP+ <=> GDP-4-dehydro-6-deoxy-D-mannose + NADPH + H+ (R05692, EC 1.1.1.271). Catalysed by GDP-L-fucose synthase: A0259_14095.

UDP-ManNAcA biosynthesis, UDP-GlcNAc => UDP-ManNAcA (module M01014, complete in this genome)
Step 1: UDP-N-acetyl-alpha-D-glucosamine <=> UDP-N-acetyl-D-mannosamine (R00420, EC 5.1.3.14). Catalysed by UDP-N-acetylglucosamine 2-epimerase (non-hydrolysing): A0259_00385.
Step 2: UDP-N-acetyl-D-mannosamine => UDP-N-acetyl-D-mannosaminouronate. UDP-N-acetyl-D-mannosamine + 2 NAD+ + H2O <=> UDP-N-acetyl-D-mannosaminouronate + 2 NADH + 2 H+ (R03317, EC 1.1.1.336). Catalysed by UDP-N-acetyl-D-mannosaminuronic acid dehydrogenase: wecC (A0259_00390).

Further reactions
  UDP-glucose => UDP-glucuronate. UDP-glucose + H2O + 2 NAD+ <=> UDP-glucuronate + 2 NADH + 2 H+ (R00286, EC 1.1.1.22). Catalysed by UDPglucose 6-dehydrogenase: A0259_13960.
  D-Mannose 1-phosphate <=> GDP-mannose. GTP + D-Mannose 1-phosphate <=> Diphosphate + GDP-mannose (R00885, EC 2.7.7.13). Catalysed by mannose-1-phosphate guanylyltransferase: A0259_13975, cpsB (A0259_14080).
  D-Glucose 1-phosphate <=> UDP-glucose. UTP + D-Glucose 1-phosphate <=> Diphosphate + UDP-glucose (R00289, EC 2.7.7.9). Catalysed by UTP--glucose-1-phosphate uridylyltransferase: A0259_10265, A0259_14045.
  N-Acetyl-alpha-D-glucosamine 1-phosphate => UDP-N-acetyl-alpha-D-glucosamine. UTP + N-Acetyl-alpha-D-glucosamine 1-phosphate <=> Diphosphate + UDP-N-acetyl-alpha-D-glucosamine (R00416, EC 2.7.7.23). Catalysed by bifunctional UDP-N-acetylglucosamine pyrophosphorylase / glucosamine-1-phosphate N-acetyltransferase: glmU (A0259_00115).

Other genes on the map
  A0259_12090: mannose-6-phosphate isomerase [K01809; EC 5.3.1.8]
  A0259_13970: phosphomannomutase [K01840; EC 5.4.2.8]
  A0259_14075: phosphomannomutase [K01840; EC 5.4.2.8]

Modules complete in this genome
  CMP-KDO biosynthesis, ribulose-5P => CMP-KDO (M00063)
  ADP-LDmanHep biosynthesis, sedoheptulose-7P => ADP-LDmanHep (M00064)
  Und-P-alpha-L-Ara4N biosynthesis, UDP-Glc => UDP-L-Ara4FN => Und-P-alpha-L-Ara4N (M00761)
  dTDP-L-Rha biosynthesis, Glc-1P => dTDP-L-Rha (M00793)
  GDP-L-Fuc biosynthesis, GDP-Man => GDP-L-Fuc (M01016)
  UDP-ManNAcA biosynthesis, UDP-GlcNAc => UDP-ManNAcA (M01014)
  dTDP-D-Fuc4NAc biosynthesis, Glc-1P => dTDP-D-Fuc4NAc (M01025)
  dTDP-Qui4NAc biosynthesis, Glc-1P => dTDP-Qui4NAc (M01026)
